A KEGG organism pathway
Organism: Dickeya parazeae (Prokaryotes > Bacteria > Enterobacteria > Dickeya)
Projected from a reference pathway through KEGG orthologs, so not all of it need apply to this organism.

Reaction sequence 1
Step 1: 5-Phospho-alpha-D-ribose 1-diphosphate + L-Glutamine => 5-Phosphoribosylamine. 5-Phosphoribosylamine + Diphosphate + L-Glutamate <=> L-Glutamine + 5-Phospho-alpha-D-ribose 1-diphosphate + H2O (R01072, EC 2.4.2.14). Catalysed by amidophosphoribosyltransferase: Dd586_2767.
Step 2: 5-Phosphoribosylamine => 5'-Phosphoribosylglycinamide. ATP + 5-Phosphoribosylamine + Glycine <=> ADP + Orthophosphate + 5'-Phosphoribosylglycinamide (R04144, EC 6.3.4.13). Catalysed by phosphoribosylamine---glycine ligase: Dd586_0238.
Step 3: 5'-Phosphoribosylglycinamide => 5'-Phosphoribosyl-N-formylglycinamide. 10-Formyltetrahydrofolate + 5'-Phosphoribosylglycinamide <=> Tetrahydrofolate + 5'-Phosphoribosyl-N-formylglycinamide (R04325, EC 2.1.2.2). Catalysed by phosphoribosylglycinamide formyltransferase 1: Dd586_1107. Alternatively: Formate + ATP + 5'-Phosphoribosylglycinamide <=> ADP + Orthophosphate + 5'-Phosphoribosyl-N-formylglycinamide (R06974, EC 6.3.1.21). Catalysed by phosphoribosylglycinamide formyltransferase 2: Dd586_2185.
Step 4: 5'-Phosphoribosyl-N-formylglycinamide => 2-(Formamido)-N1-(5'-phosphoribosyl)acetamidine. ATP + 5'-Phosphoribosyl-N-formylglycinamide + L-Glutamine + H2O <=> ADP + Orthophosphate + 2-(Formamido)-N1-(5'-phosphoribosyl)acetamidine + L-Glutamate (R04463, EC 6.3.5.3). Catalysed by phosphoribosylformylglycinamidine synthase: Dd586_3092.
Step 5: 2-(Formamido)-N1-(5'-phosphoribosyl)acetamidine => Aminoimidazole ribotide. ATP + 2-(Formamido)-N1-(5'-phosphoribosyl)acetamidine <=> ADP + Orthophosphate + Aminoimidazole ribotide (R04208, EC 6.3.3.1). Catalysed by phosphoribosylformylglycinamidine cyclo-ligase: Dd586_1108.
Step 6: Aminoimidazole ribotide => 5-Carboxyamino-1-(5-phospho-D-ribosyl)imidazole. ATP + Aminoimidazole ribotide + HCO3- <=> ADP + Orthophosphate + 5-Carboxyamino-1-(5-phospho-D-ribosyl)imidazole (R07404, EC 6.3.4.18). Catalysed by 5-(carboxyamino)imidazole ribonucleotide synthase: Dd586_2971.
Step 7: 5-Carboxyamino-1-(5-phospho-D-ribosyl)imidazole <=> 1-(5-Phospho-D-ribosyl)-5-amino-4-imidazolecarboxylate (R07405, EC 5.4.99.18). Catalysed by 5-(carboxyamino)imidazole ribonucleotide mutase: Dd586_2970.
Step 8: 1-(5-Phospho-D-ribosyl)-5-amino-4-imidazolecarboxylate <=> 1-(5'-Phosphoribosyl)-5-amino-4-(N-succinocarboxamide)-imidazole. ATP + 1-(5-Phospho-D-ribosyl)-5-amino-4-imidazolecarboxylate + L-Aspartate <=> ADP + Orthophosphate + 1-(5'-Phosphoribosyl)-5-amino-4-(N-succinocarboxamide)-imidazole (R04591, EC 6.3.2.6). Catalysed by phosphoribosylaminoimidazole-succinocarboxamide synthase: Dd586_1118.
Step 9: 1-(5'-Phosphoribosyl)-5-amino-4-(N-succinocarboxamide)-imidazole <=> 1-(5'-Phosphoribosyl)-5-amino-4-imidazolecarboxamide. 1-(5'-Phosphoribosyl)-5-amino-4-(N-succinocarboxamide)-imidazole <=> Fumarate + 1-(5'-Phosphoribosyl)-5-amino-4-imidazolecarboxamide (R04559, EC 4.3.2.2). Catalysed by adenylosuccinate lyase: Dd586_1929.
Step 10: 1-(5'-Phosphoribosyl)-5-amino-4-imidazolecarboxamide => 1-(5'-Phosphoribosyl)-5-formamido-4-imidazolecarboxamide. 10-Formyltetrahydrofolate + 1-(5'-Phosphoribosyl)-5-amino-4-imidazolecarboxamide <=> Tetrahydrofolate + 1-(5'-Phosphoribosyl)-5-formamido-4-imidazolecarboxamide (R04560, EC 2.1.2.3). Catalysed by phosphoribosylaminoimidazolecarboxamide formyltransferase / IMP cyclohydrolase: Dd586_0239.
Step 11: 1-(5'-Phosphoribosyl)-5-formamido-4-imidazolecarboxamide <=> IMP. IMP + H2O <=> 1-(5'-Phosphoribosyl)-5-formamido-4-imidazolecarboxamide (R01127, EC 3.5.4.10). Catalysed by phosphoribosylaminoimidazolecarboxamide formyltransferase / IMP cyclohydrolase: Dd586_0239.

Reaction sequence 2
Step 1: IMP => Xanthosine 5'-phosphate. IMP + NAD+ + H2O <=> Xanthosine 5'-phosphate + NADH + H+ (R01130, EC 1.1.1.205). Catalysed by IMP dehydrogenase: Dd586_3047.
Step 2: Xanthosine 5'-phosphate => GMP. ATP + Xanthosine 5'-phosphate + Ammonia <=> AMP + Diphosphate + GMP (R01230, EC 6.3.5.2). Catalysed by GMP synthase (glutamine-hydrolysing): Dd586_1392, Dd586_2720, Dd586_3046. Alternatively: ATP + Xanthosine 5'-phosphate + L-Glutamine + H2O <=> AMP + Diphosphate + GMP + L-Glutamate (R01231, EC 6.3.5.2). Catalysed by GMP synthase (glutamine-hydrolysing): Dd586_1392, Dd586_2720, Dd586_3046.
Step 3: GMP <=> GDP. ATP + GMP <=> ADP + GDP (R00332, EC 2.7.4.8). Catalysed by guanylate kinase: Dd586_4113.
Step 4: GDP <=> GTP. ATP + GDP <=> ADP + GTP (R00330, EC 2.7.4.6). Catalysed by nucleoside-diphosphate kinase: Dd586_3060.

Reaction sequence 3
Step 1: IMP => N6-(1,2-Dicarboxyethyl)-AMP. GTP + IMP + L-Aspartate <=> GDP + Orthophosphate + N6-(1,2-Dicarboxyethyl)-AMP (R01135, EC 6.3.4.4). Catalysed by adenylosuccinate synthase: Dd586_3638.
Step 2: N6-(1,2-Dicarboxyethyl)-AMP => AMP. N6-(1,2-Dicarboxyethyl)-AMP <=> Fumarate + AMP (R01083, EC 4.3.2.2). Catalysed by adenylosuccinate lyase: Dd586_1929.
Step 3: AMP <=> ADP. ATP + AMP <=> 2 ADP (R00127, EC 2.7.4.3). Catalysed by adenylate kinase: Dd586_1065.
Step 4: ADP <=> ATP. ATP + NDP <=> ADP + Nucleoside triphosphate (R00331, EC 2.7.4.6). Catalysed by nucleoside-diphosphate kinase: Dd586_3060.

Reaction sequence 4
Step 1: ADP => dADP. dADP + Thioredoxin disulfide + H2O <=> Thioredoxin + ADP (R02017, EC 1.17.4.1). Catalysed by ribonucleoside-diphosphate reductase alpha chain: Dd586_1079; ribonucleoside-diphosphate reductase beta chain: Dd586_1078.
Step 2: dADP <=> dATP. ATP + dADP <=> ADP + dATP (R01137, EC 2.7.4.6). Catalysed by nucleoside-diphosphate kinase: Dd586_3060.
Step 3: New starting compound: GDP => dGDP. dGDP + Thioredoxin disulfide + H2O <=> GDP + Thioredoxin (R02019, EC 1.17.4.1). Catalysed by ribonucleoside-diphosphate reductase alpha chain: Dd586_1079; ribonucleoside-diphosphate reductase beta chain: Dd586_1078.
Step 4: dGDP <=> dGTP. ATP + dGDP <=> ADP + dGTP (R01857, EC 2.7.4.6). Catalysed by nucleoside-diphosphate kinase: Dd586_3060.
Step 5: New starting compound: CDP => dCDP. dCDP + Thioredoxin disulfide + H2O <=> Thioredoxin + CDP (R02024, EC 1.17.4.1). Catalysed by ribonucleoside-diphosphate reductase alpha chain: Dd586_1079; ribonucleoside-diphosphate reductase beta chain: Dd586_1078.
Step 6: dCDP => dCTP. ATP + dCDP <=> ADP + dCTP (R02326, EC 2.7.4.6). Catalysed by nucleoside-diphosphate kinase: Dd586_3060.
Step 7: New starting compound: UDP => dUDP. dUDP + Thioredoxin disulfide + H2O <=> Thioredoxin + UDP (R02018, EC 1.17.4.1). Catalysed by ribonucleoside-diphosphate reductase alpha chain: Dd586_1079; ribonucleoside-diphosphate reductase beta chain: Dd586_1078.
Step 8: dUDP => dUTP. ATP + dUDP <=> ADP + dUTP (R02331, EC 2.7.4.6). Catalysed by nucleoside-diphosphate kinase: Dd586_3060.

Reaction sequence 5 (genes listed for only part of it)
Step 1: AMP => IMP. Reaction R00181. No gene is listed for this step.
Step 2: IMP => Inosine. IMP + H2O <=> Inosine + Orthophosphate (R01126, EC 3.1.3.5, 3.1.3.-). Catalysed by 5'-nucleotidase / UDP-sugar diphosphatase: Dd586_1068; GMP/IMP 5'-nucleotidase: Dd586_3811.
Step 3: From the substrate of step 1: AMP => Adenosine. AMP + H2O <=> Adenosine + Orthophosphate (R00183, EC 3.1.3.5). Catalysed by 5'-nucleotidase / UDP-sugar diphosphatase: Dd586_1068.
Step 4: Adenosine => Inosine. Adenosine + H2O <=> Inosine + Ammonia (R01560, EC 3.5.4.4). Catalysed by adenosine deaminase: Dd586_2087; purine-nucleoside/S-methyl-5'-thioadenosine phosphorylase / adenosine deaminase: Dd586_3163.
Step 5: Inosine <=> Hypoxanthine. Inosine + Orthophosphate <=> Hypoxanthine + alpha-D-Ribose 1-phosphate (R01863, EC 2.4.2.1). Catalysed by purine-nucleoside phosphorylase: Dd586_0616; purine-nucleoside/S-methyl-5'-thioadenosine phosphorylase / adenosine deaminase: Dd586_3163; purine/pyrimidine-nucleoside phosphorylase: Dd586_0984.
Step 6: Hypoxanthine => Xanthine. Reaction R01768 or R01769. No gene is listed for this step.
Step 7: Xanthine => Urate. Reaction R02103 or R02107. No gene is listed for this step.

Reaction sequence 6 (genes listed for only part of it)
Step 1: GMP => Guanosine. GMP + H2O <=> Guanosine + Orthophosphate (R01227, EC 3.1.3.5, 3.1.3.-). Catalysed by 5'-nucleotidase / UDP-sugar diphosphatase: Dd586_1068; GMP/IMP 5'-nucleotidase: Dd586_3811.
Step 2: Guanosine <=> Guanine. Guanosine + Orthophosphate <=> Guanine + alpha-D-Ribose 1-phosphate (R02147, EC 2.4.2.1). Catalysed by purine-nucleoside phosphorylase: Dd586_0616; purine-nucleoside/S-methyl-5'-thioadenosine phosphorylase / adenosine deaminase: Dd586_3163; purine/pyrimidine-nucleoside phosphorylase: Dd586_0984.
Step 3: Guanine => Xanthine. Guanine + H2O <=> Xanthine + Ammonia (R01676, EC 3.5.4.3). Catalysed by guanine deaminase: Dd586_1771.
Step 4: Xanthine => Urate. Reaction R02103 or R02107. No gene is listed for this step.

Further reactions
  5-Hydroxy-2-oxo-4-ureido-2,5-dihydro-1H-imidazole-5-carboxylate => (S)-Allantoin. 5-Hydroxy-2-oxo-4-ureido-2,5-dihydro-1H-imidazole-5-carboxylate <=> (S)-Allantoin + CO2 (R06604, EC 4.1.1.97). Catalysed by 2-oxo-4-hydroxy-4-carboxy-5-ureidoimidazoline decarboxylase: Dd586_0508.
  (S)-Allantoin <=> Allantoate. (S)-Allantoin + H2O <=> Allantoate (R02425, EC 3.5.2.5). Catalysed by allantoinase: Dd586_3274.
  D-Ribose 5-phosphate => 5-Phospho-alpha-D-ribose 1-diphosphate. ATP + D-Ribose 5-phosphate <=> AMP + 5-Phospho-alpha-D-ribose 1-diphosphate (R01049, EC 2.7.6.1). Catalysed by ribose-phosphate pyrophosphokinase: Dd586_2017.
  1-(5'-Phosphoribosyl)-5-amino-4-imidazolecarboxamide <=> 5-Amino-4-imidazolecarboxyamide. 1-(5'-Phosphoribosyl)-5-amino-4-imidazolecarboxamide + Diphosphate <=> 5-Amino-4-imidazolecarboxyamide + 5-Phospho-alpha-D-ribose 1-diphosphate (R04378, EC 2.4.2.7). Catalysed by adenine phosphoribosyltransferase: Dd586_1060.
  AMP => Adenine. AMP + H2O <=> Adenine + D-Ribose 5-phosphate (R00182, EC 3.2.2.4). Catalysed by AMP nucleosidase: Dd586_1271; pyrimidine/purine-5'-nucleotide nucleosidase: Dd586_0920.
  Hypoxanthine => IMP. IMP + Diphosphate <=> Hypoxanthine + 5-Phospho-alpha-D-ribose 1-diphosphate (R01132, EC 2.4.2.8). Catalysed by hypoxanthine phosphoribosyltransferase: Dd586_3148.
  Adenine <=> Deoxyadenosine. Deoxyadenosine + Orthophosphate <=> Adenine + 2-Deoxy-D-ribose 1-phosphate (R02557, EC 2.4.2.1). Catalysed by purine-nucleoside phosphorylase: Dd586_0616.
  dAMP <=> dADP. ATP + dAMP <=> ADP + dADP (R01547, EC 2.7.4.3). Catalysed by adenylate kinase: Dd586_1065.
  dAMP <=> Deoxyadenosine. dAMP + H2O <=> Deoxyadenosine + Orthophosphate (R02088, EC 3.1.3.5, 3.1.3.89). Catalysed by 5'-deoxynucleotidase: Dd586_2751; 5'-nucleotidase / UDP-sugar diphosphatase: Dd586_1068.
  Deoxyadenosine => Deoxyinosine. Deoxyadenosine + H2O <=> Deoxyinosine + Ammonia (R02556, EC 3.5.4.4). Catalysed by adenosine deaminase: Dd586_2087.
  Deoxyinosine <=> Hypoxanthine. Deoxyinosine + Orthophosphate <=> Hypoxanthine + 2-Deoxy-D-ribose 1-phosphate (R02748, EC 2.4.2.1). Catalysed by purine-nucleoside phosphorylase: Dd586_0616.
  AMP <=> Adenine. AMP + Diphosphate <=> Adenine + 5-Phospho-alpha-D-ribose 1-diphosphate (R00190, EC 2.4.2.7). Catalysed by adenine phosphoribosyltransferase: Dd586_1060.
  Adenosine <=> Adenine. Adenosine + Orthophosphate <=> Adenine + alpha-D-Ribose 1-phosphate (R01561, EC 2.4.2.1). Catalysed by purine-nucleoside phosphorylase: Dd586_0616; purine-nucleoside/S-methyl-5'-thioadenosine phosphorylase / adenosine deaminase: Dd586_3163; purine/pyrimidine-nucleoside phosphorylase: Dd586_0984.
  Xanthine => Xanthosine 5'-phosphate. Xanthosine 5'-phosphate + Diphosphate <=> Xanthine + 5-Phospho-alpha-D-ribose 1-diphosphate (R02142, EC 2.4.2.22, 2.4.2.8). Catalysed by hypoxanthine phosphoribosyltransferase: Dd586_3148; xanthine phosphoribosyltransferase: Dd586_3246.
  Xanthosine 5'-phosphate => Xanthosine. Xanthosine 5'-phosphate + H2O <=> Xanthosine + Orthophosphate (R02719, EC 3.1.3.5). Catalysed by 5'-nucleotidase / UDP-sugar diphosphatase: Dd586_1068.
  Xanthosine <=> Xanthine. Xanthosine + Orthophosphate <=> Xanthine + alpha-D-Ribose 1-phosphate (R02297, EC 2.4.2.1). Catalysed by purine-nucleoside phosphorylase: Dd586_0616; purine/pyrimidine-nucleoside phosphorylase: Dd586_0984.
  (S)-Allantoin <=> (R)(-)-Allantoin (R03925, EC 5.1.99.3). Catalysed by allantoin racemase: Dd586_3275.
  Allantoate => (S)-Ureidoglycine. Allantoate + H2O <=> (S)-Ureidoglycine + Ammonia + CO2 (R02423, EC 3.5.3.9). Catalysed by allantoate deiminase: Dd586_3263.
  Oxalureate => Oxamate + Carbamoyl phosphate. Carbamoyl phosphate + Oxamate <=> Orthophosphate + Oxalureate (R02937, EC 2.1.3.5). Catalysed by oxamate carbamoyltransferase: Dd586_3272.
  Oxamate => Oxalate + Ammonia. Oxamate + H2O <=> Oxalate + Ammonia (R11617, EC 3.5.1.126). Catalysed by oxamate amidohydrolase: Dd586_3270.
  (S)-Ureidoglycine => Glycine + Oxalureate. (S)-Ureidoglycine + Glyoxylate <=> Glycine + Oxalureate (R10908, EC 2.6.1.112). Catalysed by (S)-ureidoglycine---glyoxylate transaminase: Dd586_3264.
  P1,P4-Bis(5'-adenosyl)tetraphosphate => ADP. P1,P4-Bis(5'-adenosyl)tetraphosphate + H2O <=> 2 ADP (R00125, EC 3.6.1.41). Catalysed by bis(5'-nucleosyl)-tetraphosphatase (symmetrical): Dd586_3575.
  ATP => AMP. ATP + H2O <=> AMP + Diphosphate (R00087, EC 3.6.1.9). Catalysed by nucleoside triphosphate diphosphatase: Dd586_3327.
  ATP => 3',5'-Cyclic AMP. ATP <=> 3',5'-Cyclic AMP + Diphosphate (R00089, EC 4.6.1.1). Catalysed by adenylate cyclase, class 1: Dd586_3875; adenylate cyclase, class 2: Dd586_2449.
  3',5'-Cyclic AMP => AMP. 3',5'-Cyclic AMP + H2O <=> AMP (R00191, EC 3.1.4.53). Catalysed by 3',5'-cyclic-AMP phosphodiesterase: Dd586_0326, Dd586_0675.
  ATP => dATP. ATP + Formate <=> dATP + CO2 + H2O (R11634, EC 1.1.98.6). Catalysed by ribonucleoside-triphosphate reductase (formate): Dd586_0360.
  GMP => IMP. IMP + Ammonia + NADP+ <=> GMP + NADPH + H+ (R01134, EC 1.7.1.7). Catalysed by GMP reductase: Dd586_3518.
  Guanine => GMP. GMP + Diphosphate <=> Guanine + 5-Phospho-alpha-D-ribose 1-diphosphate (R01229, EC 2.4.2.22, 2.4.2.8). Catalysed by hypoxanthine phosphoribosyltransferase: Dd586_3148; xanthine phosphoribosyltransferase: Dd586_3246.
  dGTP => dGMP. dGTP + H2O <=> dGMP + Diphosphate (R01855, EC 3.6.1.-). Catalysed by XTP/dITP diphosphohydrolase: Dd586_3395.
  dGMP <=> Deoxyguanosine. dGMP + H2O <=> Deoxyguanosine + Orthophosphate (R01968, EC 3.1.3.5, 3.1.3.89). Catalysed by 5'-deoxynucleotidase: Dd586_2751; 5'-nucleotidase / UDP-sugar diphosphatase: Dd586_1068.
  dGMP <=> dGDP. ATP + dGMP <=> ADP + dGDP (R02090, EC 2.7.4.8). Catalysed by guanylate kinase: Dd586_4113.
  N6-Succino-2-amino-2'-deoxyadenylate => dZMP. N6-Succino-2-amino-2'-deoxyadenylate <=> dZMP + Fumarate (R12851, EC 4.3.2.2). Catalysed by adenylosuccinate lyase: Dd586_1929.
  dZMP => dZDP. dZMP + ATP <=> dZDP + ADP (R12852, EC 2.7.4.8). Catalysed by guanylate kinase: Dd586_4113.
  dZDP => dZTP. dZDP + ATP <=> dZTP + ADP (R12853, EC 2.7.4.6). Catalysed by nucleoside-diphosphate kinase: Dd586_3060.
  Deoxyguanosine <=> Guanine. Deoxyguanosine + Orthophosphate <=> Guanine + 2-Deoxy-D-ribose 1-phosphate (R01969, EC 2.4.2.1). Catalysed by purine-nucleoside phosphorylase: Dd586_0616.
  dGTP => Deoxyguanosine. dGTP + H2O <=> Deoxyguanosine + Triphosphate (R01856, EC 3.1.5.1). Catalysed by dGTPase: Dd586_3128.
  GTP => GMP. GTP + H2O <=> GMP + Diphosphate (R00426, EC 3.6.1.9). Catalysed by nucleoside triphosphate diphosphatase: Dd586_3327.
  GTP => Guanosine 3'-diphosphate 5'-triphosphate. ATP + GTP <=> AMP + Guanosine 3'-diphosphate 5'-triphosphate (R00429, EC 2.7.6.5). Catalysed by GTP pyrophosphokinase: Dd586_3328; GTP diphosphokinase / guanosine-3',5'-bis(diphosphate) 3'-diphosphatase: Dd586_4115.
  Guanosine 3'-diphosphate 5'-triphosphate <=> Guanosine 3',5'-bis(diphosphate). Guanosine 3'-diphosphate 5'-triphosphate + H2O <=> Guanosine 3',5'-bis(diphosphate) + Orthophosphate (R03409, EC 3.6.1.11, 3.6.1.40). Catalysed by exopolyphosphatase / guanosine-5'-triphosphate,3'-diphosphate pyrophosphatase: Dd586_2979, Dd586_3903.
  Guanosine 3',5'-bis(diphosphate) <=> GDP. Guanosine 3',5'-bis(diphosphate) + H2O <=> GDP + Diphosphate (R00336, EC 3.1.7.2). Catalysed by GTP diphosphokinase / guanosine-3',5'-bis(diphosphate) 3'-diphosphatase: Dd586_4115.
  GTP => 3',5'-Cyclic GMP. GTP <=> 3',5'-Cyclic GMP + Diphosphate (R00434, EC 4.6.1.1). Catalysed by adenylate cyclase, class 1: Dd586_3875; adenylate cyclase, class 2: Dd586_2449.
  GTP => dGTP. GTP + Formate <=> dGTP + CO2 + H2O (R11633, EC 1.1.98.6). Catalysed by ribonucleoside-triphosphate reductase (formate): Dd586_0360.
  ITP => IDP. ITP + H2O <=> IDP + Orthophosphate (R00719, EC 3.6.1.73). Catalysed by inosine/xanthosine triphosphatase: Dd586_3609.
  IDP <=> ITP. ATP + IDP <=> ADP + ITP (R00722, EC 2.7.4.6). Catalysed by nucleoside-diphosphate kinase: Dd586_3060.
  ITP => IMP. ITP + H2O <=> IMP + Diphosphate (R00720, EC 3.6.1.66). Catalysed by XTP/dITP diphosphohydrolase: Dd586_3395; nucleoside triphosphate diphosphatase: Dd586_3327.
  ADP-ribose => D-Ribose 5-phosphate. ADP-ribose + H2O <=> AMP + D-Ribose 5-phosphate (R01054, EC 3.6.1.13, 3.6.1.-). Catalysed by ADP-ribose diphosphatase: Dd586_0324; ADP compounds hydrolase: Dd586_3809.
  alpha-D-Ribose 1-phosphate <=> D-Ribose 5-phosphate (R01057, EC 5.4.2.2, 5.4.2.7). Catalysed by phosphoglucomutase: Dd586_1168; phosphopentomutase: Dd586_0615.
  XTP => Xanthosine 5'-phosphate. XTP + H2O <=> Xanthosine 5'-phosphate + Diphosphate (R02720, EC 3.6.1.66). Catalysed by XTP/dITP diphosphohydrolase: Dd586_3395.
  dIDP <=> dITP. ATP + dIDP <=> ADP + dITP (R03530, EC 2.7.4.6). Catalysed by nucleoside-diphosphate kinase: Dd586_3060.
  dITP => 2'-Deoxyinosine 5'-phosphate. dITP + H2O <=> 2'-Deoxyinosine 5'-phosphate + Diphosphate (R03531, EC 3.6.1.66). Catalysed by XTP/dITP diphosphohydrolase: Dd586_3395.
  2',3'-Cyclic AMP => 3'-AMP. 2',3'-Cyclic AMP + H2O <=> 3'-AMP (R03537, EC 3.1.4.16). Catalysed by 2',3'-cyclic-nucleotide 2'-phosphodiesterase / 3'-nucleotidase: Dd586_3364.
  3'-AMP => Adenosine. 3'-AMP + H2O <=> Adenosine + Orthophosphate (R01562, EC 3.1.3.6). Catalysed by 2',3'-cyclic-nucleotide 2'-phosphodiesterase / 3'-nucleotidase: Dd586_3364.
  2',3'-Cyclic GMP => Guanosine 3'-phosphate. 2',3'-Cyclic GMP + H2O <=> Guanosine 3'-phosphate (R05135, EC 3.1.4.16). Catalysed by 2',3'-cyclic-nucleotide 2'-phosphodiesterase / 3'-nucleotidase: Dd586_3364.
  Guanosine 3'-phosphate => Guanosine. Guanosine 3'-phosphate + H2O <=> Guanosine + Orthophosphate (R02148, EC 3.1.3.6). Catalysed by 2',3'-cyclic-nucleotide 2'-phosphodiesterase / 3'-nucleotidase: Dd586_3364.
  Sulfate => Adenylyl sulfate. ATP + Sulfate <=> Diphosphate + Adenylyl sulfate (R00529, EC 2.7.7.4). Catalysed by sulfate adenylyltransferase subunit 1: Dd586_3311; sulfate adenylyltransferase subunit 2: Dd586_3312.
  Adenylyl sulfate => 3'-Phosphoadenylyl sulfate. ATP + Adenylyl sulfate <=> ADP + 3'-Phosphoadenylyl sulfate (R00509, EC 2.7.1.25). Catalysed by adenylylsulfate kinase: Dd586_3310.

The pathway described above: Purine metabolism - Dickeya parazeae
KEGG pathway ddc00230
Class: Metabolism > Nucleotide metabolism

Modules complete in this genome
  De novo purine biosynthesis, PRPP + glutamine => IMP (M00048)
  Adenine ribonucleotide biosynthesis, IMP => ADP,ATP (M00049)
  Guanine ribonucleotide biosynthesis, IMP => GDP,GTP (M00050)
  Deoxyribonucleotide biosynthesis, ADP/GDP/CDP/UDP => dATP/dGTP/dCTP/dUTP (M00053)
  PRPP biosynthesis, ribose-5P => PRPP (M00005)
